# C5-Branched dibasic acid metabolism - Priestia sp. MF3
KEGG pathway prie00660
Organism: Priestia sp. MF3 (Prokaryotes > Bacteria > Bacilli > Priestia)
Genes are placed on KEGG's reference pathway by orthology. The organism may not use every step.
Only part of this genome's gene assignments is listed here.
Class: Metabolism > Carbohydrate metabolism

[Reactions]
  (R)-2-Methylmalate <=> 2-Methylmaleate. (R)-2-Methylmalate <=> 2-Methylmaleate + H2O (R03896, EC 4.2.1.35). Catalysed by 3-isopropylmalate/(R)-2-methylmalate dehydratase small subunit: leuD (ACN5XJ_23340).
  2-Methylmaleate <=> D-erythro-3-Methylmalate. 2-Methylmaleate + H2O <=> D-erythro-3-Methylmalate (R03898, EC 4.2.1.35). Catalysed by 3-isopropylmalate/(R)-2-methylmalate dehydratase small subunit: leuD.
  D-erythro-3-Methylmalate <=> 2-Oxobutanoate. 2-Oxobutanoate + CO2 + NADH + H+ <=> D-erythro-3-Methylmalate + NAD+ (R00994, EC 1.1.1.85). Catalysed by 3-isopropylmalate dehydrogenase: leuB (ACN5XJ_23350).
  Pyruvate => (S)-2-Acetolactate. (S)-2-Acetolactate + CO2 <=> 2 Pyruvate (R00226, EC 2.2.1.6). Catalysed by acetolactate synthase I/III small subunit: ilvN (ACN5XJ_23365).
  Itaconate <=> Itaconyl-CoA. ATP + Itaconate + CoA <=> ADP + Orthophosphate + Itaconyl-CoA (R02404, EC 6.2.1.5). Catalysed by succinyl-CoA synthetase alpha subunit: sucD (ACN5XJ_20865); succinyl-CoA synthetase beta subunit: sucC (ACN5XJ_20870).
